Organism: Rattus norvegicus (translated from human by orthology)

Regulation collected from pathway and interaction resources:
1. A6J8I8 activates [this gene product] [HINT, HPRD, InnateDB, Lit-BM-17, SIGNOR; PMID 12799427, 21903422, 30833792, 33961781]
2. Irf2bp2 activates [this gene product] [HINT, HPRD, InnateDB, Lit-BM-17, SIGNOR; PMID 12799427, 21903422, 30833792, 33961781]
3. Kat2b activates [this gene product] [HINT, HPRD, InnateDB, Wang; PMID 10022868, 11304541]
4. Csnk2a1 (Casein kinase II subunit alpha) acts on [this gene product] [HPRD, InnateDB, PhosphoPoint; PMID 9213219]
5. Myc (Myc proto-oncogene protein) inhibits [this gene product] [SPIKE; PMID 17093053]
6. Signalling regulators without a cited paper, each activates [this gene product]: Ifng [Wang]
7. Irf1 induces transcription of [this gene product] [ExTRI, FANTOM4, NTNU.Curated, ReMap, TFe, TRRUST, DoRothEA confidence A; PMID 10321737, 12493643, 1431317, 15560761, 7507207, 7630638, 8152803, 9054665]
8. A0A0G2JSI8 regulates transcription of [this gene product] [HTRIdb; PMID 20610535]
9. Foxp3 regulates transcription of [this gene product] [HTRIdb; PMID 20554955]
10. Myc (Myc proto-oncogene protein) induces transcription of [this gene product] [DoRothEA-A, HTRI, HTRIdb, RegNetwork, TRED, DoRothEA confidence A; PMID 12695333]
11. Pitx1 (Pituitary homeobox 1) represses transcription of [this gene product] [TRRUST, DoRothEA confidence D; PMID 12242290]
12. Binding partners, no direction known: A0A8I6AJP7 [HPRD, InnateDB; PMID 7768900]; Brd7 [InnateDB, Lit-BM-17; PMID 11025449]; Ep300 [HPRD, InnateDB; PMID 11304541]; Foxk1 [HINT, InnateDB, IntAct; PMID 21903422, 33961781]; Foxk2 [HINT, InnateDB, IntAct; PMID 21903422, 33961781]; Hcfc1 [HINT, InnateDB; PMID 21903422, 30833792]; Hcfc2 [HINT, InnateDB; PMID 21903422, 30833792]; Irf2bpl [HINT, InnateDB; PMID 21903422, 30833792, 33961781]; Rela [HPRD, SPIKE; PMID 8550813, 16189514]

Target: Irf2
Identifier: A0A9K3Y6S1